L-tryptophan degradation via kynurenine pathway in Molossus molossus

Class: Amino-acid degradation. Proteins placed by automatic annotation (unreviewed entries).

Sub-pathway: L-kynurenine from L-tryptophan
Step 1 of 2: tryptophan 2,3-dioxygenase (EC 1.13.11.11). Genes: TDO2 (HJG59_017943, A0A7J8IDS6)
  L-tryptophan + O2 = N-formyl-L-kynurenine [RHEA:24536]
Step 2 of 2: arylformamidase (EC 3.5.1.9). Genes: AFMID (HJG59_000439, A0A7J8CVP9)
  N-formyl-L-kynurenine + H2O = L-kynurenine + formate + H(+) [RHEA:13009]
